One subsystem of EMBL GEMs Sphingomonas taxi ATCC 55669, a genome-scale metabolic model of Sphingomonas taxi ATCC 55669: 131 reactions and 98 genes.
The model file names no subsystems; reactions are grouped by the subsystem or pathway that their identifiers have in BiGG, VMH, KEGG or MetaCyc, so a group may be only a fragment of its pathway.

1. 4-amino-4-deoxychorismate synthase, EC 2.6.1.85
   Chorismate + L-Glutamine → 4-amino-4-deoxychorismate + L-Glutamate  (cytosol)
   Genes: WP_081974539.1

2. 4-aminobenzoate synthase, EC 4.1.3.38
   4-amino-4-deoxychorismate → 4-Aminobenzoate + H+ + Pyruvate  (cytosol)
   Genes: WP_038659981.1 or WP_081974539.1

3. Dihydropteroate synthase, EC 2.5.1.15
   4-Aminobenzoate + 6-hydroxymethyl-dihydropterin pyrophosphate → Dihydropteroate + Diphosphate  (cytosol)
   Genes: WP_038663950.1

4. Dihydrofolate synthase, EC 6.3.2.17
   ATP + Dihydropteroate + L-Glutamate → ADP + 7,8-Dihydrofolate + H+ + Phosphate  (cytosol)
   Genes: WP_038659635.1

5. Dihydrofolate reductase, EC 1.5.1.3
   7,8-Dihydrofolate + H+ + NADPH ⇌ NADP+ + 5,6,7,8-Tetrahydrofolate  (cytosol)
   Genes: WP_038661159.1 or WP_038661914.1

6. Gamma-glutamylcysteine synthetase, EC 6.3.2.2
   ATP + L-Cysteine + L-Glutamate → ADP + Gamma-L-Glutamyl-L-cysteine + H+ + Phosphate  (cytosol)

7. Glutathione synthetase, EC 6.3.2.3
   ATP + Gamma-L-Glutamyl-L-cysteine + Glycine → ADP + Reduced glutathione + H+ + Phosphate  (cytosol)
   Genes: WP_038662629.1

8. Formaldehyde glutathione ligase (spontaneous), EC 4.4.1.22
   Formaldehyde + Reduced glutathione ⇌ Hydroxymethylglutathione  (cytosol)
   Genes: none (spontaneous)

9. Formaldehyde dehydrogenase, EC 1.1.1, 1.1.1.284
   Hydroxymethylglutathione + NAD+ ⇌ S-Formylglutathione + H+ + NADH  (cytosol)
   Genes: WP_038661011.1

10. S-Formylglutathione hydralase, EC 3.1.2.12
   S-Formylglutathione + H2O → Formate + Reduced glutathione + H+  (cytosol)
   Genes: WP_038661018.1

11. Glutathione oxidoreductase, EC 1.8.1.7
   Oxidized glutathione + H+ + NADPH ⇌ 2 Reduced glutathione + NADP+  (cytosol)
   Genes: WP_038663089.1

12. Glutamyl-tRNA synthetase, EC 6.1.1.24
   ATP + L-Glutamate + TRNA (Glu) → AMP + L-Glutamyl-tRNA(Glu) + Diphosphate  (cytosol)
   Genes: WP_038660248.1 or WP_038664162.1 or WP_038664350.1

13. Glutamyl-tRNA reductase, EC 1.2.1.70
   L-Glutamyl-tRNA(Glu) + H+ + NADPH → L-Glutamate 1-semialdehyde + NADP+ + TRNA (Glu)  (cytosol)

14. Glutamate-1-semialdehyde aminotransferase, EC 5.4.3.8
   L-Glutamate 1-semialdehyde ⇌ 5-Amino-4-oxopentanoate  (cytosol)

15. Porphobilinogen synthase, EC 4.2.1.24
   2 5-Amino-4-oxopentanoate → H+ + 2 H2O + Porphobilinogen  (cytosol)
   Genes: WP_038659025.1

16. Hydroxymethylbilane synthase, EC 4.3.1.8
   H2O + 4 Porphobilinogen → Hydroxymethylbilane + 4 Ammonium  (cytosol)
   Genes: WP_081974447.1

17. Uroporphyrinogen-III synthase, EC 4.2.1.75
   Hydroxymethylbilane → H2O + Uroporphyrinogen III  (cytosol)
   Genes: WP_038665359.1

18. Uroporphyrinogen methyltransferase, EC 2.1.1.107
   2 S-Adenosyl-L-methionine + Uroporphyrinogen III → 2 S-Adenosyl-L-homocysteine + Dihydrosirohydrochlorin + H+  (cytosol)
   Genes: WP_038665359.1 or WP_052075550.1

19. Sirohydrochlorin dehydrogenase (NAD), EC 1.3.1.76
   Dihydrosirohydrochlorin + NAD+ → H+ + NADH + Sirohydrochlorin  (cytosol)
   Genes: WP_052075550.1

20. Sirohydrochlorin ferrochelatase, EC 4.99.1.4
   Fe2+ + Sirohydrochlorin → 3 H+ + Siroheme  (cytosol)
   Genes: WP_052075550.1

21. Uroporphyrinogen decarboxylase (uroporphyrinogen III), EC 4.1.1.37
   4 H+ + Uroporphyrinogen III → 4 CO2 + Coproporphyrinogen III  (cytosol)
   Genes: WP_038664633.1

22. Coproporphyrinogen oxidase (O2 required), EC 1.3.3.3
   Coproporphyrinogen III + 2 H+ + O2 → 2 CO2 + 2 H2O + Protoporphyrinogen IX  (cytosol)
   Genes: WP_038662073.1

23. Protoporphyrinogen oxidase (aerobic), EC 1.3.3.4
   1.5 O2 + Protoporphyrinogen IX → 3 H2O + Protoporphyrin  (cytosol)
   Genes: WP_038664635.1

24. Ferrochelatase, EC 4.99.1.1
   Fe2+ + Protoporphyrin → 2 H+ + Protoheme  (cytosol)
   Genes: WP_038664317.1

25. Heme O synthase, EC 2.5.1.-
   Farnesyl diphosphate + H2O + Protoheme → Heme O + Diphosphate  (cytosol)
   Genes: WP_038665012.1

26. Oxygen Independent coproporphyrinogen-III oxidase, EC 1.3.99.22
   2 S-Adenosyl-L-methionine + Coproporphyrinogen III → 2 CO2 + 2 5'-Deoxyadenosine + 2 L-Methionine + Protoporphyrinogen IX  (cytosol)
   Genes: WP_038662617.1

27. 5'-deoxyadenosine nuclosidase
   5'-Deoxyadenosine + H2O → 5'-deoxyribose + Adenine  (cytosol)

28. O-Phospho-4-hydroxy-L-threonine:2-oxoglutarate aminotransferase, EC 2.6.1.52
   L-Glutamate + 2-Oxo-3-hydroxy-4-phosphobutanoate ⇌ 2-Oxoglutarate + O-Phospho-4-hydroxy-L-threonine  (cytosol)

29. 4-Hydroxy-L-threonine synthase, EC 4.2.3.1
   H2O + O-Phospho-4-hydroxy-L-threonine → 4-Hydroxy-L-threonine + Phosphate  (cytosol)
   Genes: WP_038664997.1

30. 4-Hydroxy-L-threonine kinase, EC 2.7.1
   4-Hydroxy-L-threonine + ATP → ADP + H+ + O-Phospho-4-hydroxy-L-threonine  (cytosol)

31. Pyridoxine 5'-phosphate synthase
   1-deoxy-D-xylulose 5-phosphate + NAD+ + O-Phospho-4-hydroxy-L-threonine → CO2 + H+ + 2 H2O + NADH + Pyridoxine 5'-phosphate + Phosphate  (cytosol)

32. Pyridoxine 5'-phosphate oxidase, EC 1.4.3.5
   O2 + Pyridoxine 5'-phosphate → Hydrogen peroxide + Pyridoxal 5'-phosphate  (cytosol)
   Genes: WP_038665449.1

33. D-alanine transaminase
   D-Alanine + Pyridoxal 5'-phosphate → Pyridoxamine 5'-phosphate + Pyruvate  (cytosol)
   Genes: WP_038663813.1

34. Hypothetical enyme, EC 3.1.3.74
   H2O + Pyridoxamine 5'-phosphate → Phosphate + Pyridoxamine  (cytosol)

35. Pyridoxamine 5'-phosphate oxidase, EC 1.4.3.5
   H2O + O2 + Pyridoxamine 5'-phosphate → Hydrogen peroxide + Ammonium + Pyridoxal 5'-phosphate  (cytosol)
   Genes: WP_038665449.1

36. Alanine transaminase
   L-Alanine + Pyridoxal 5'-phosphate → Pyridoxamine 5'-phosphate + Pyruvate  (cytosol)
   Genes: WP_038663813.1

37. Pyridoxal 5-phosphate phosphatase, EC 3.1.3.74
   H2O + Pyridoxal 5'-phosphate → Phosphate + Pyridoxal  (cytosol)
   Genes: WP_038660663.1

38. Pyridoxal kinase, EC 2.7.1.35
   ATP + Pyridoxal → ADP + H+ + Pyridoxal 5'-phosphate  (cytosol)

39. S-adenosylmethione:2-demthylmenaquinole methyltransferase (menaquinone 8), EC 2.1.1.163
   2-Demethylmenaquinol 8 + S-Adenosyl-L-methionine → S-Adenosyl-L-homocysteine + H+ + Menaquinol 8  (cytosol)
   Genes: WP_038658779.1

40. 4-amino-2-methyl-5-phosphomethylpyrimidine synthetase
   5-amino-1-(5-phospho-D-ribosyl)imidazole + H2O → 4-Amino-2-methyl-5-phosphomethylpyrimidine + 2 Formate + 4 H+  (cytosol)
   Genes: WP_038664759.1

41. Phosphomethylpyrimidine kinase, EC 2.7.4.7
   4-Amino-2-methyl-5-phosphomethylpyrimidine + ATP → 2-Methyl-4-amino-5-hydroxymethylpyrimidine diphosphate + ADP  (cytosol)
   Genes: WP_038663956.1

42. Thiamine-phosphate diphosphorylase, EC 2.5.1.3
   2-Methyl-4-amino-5-hydroxymethylpyrimidine diphosphate + 4-Methyl-5-(2-phosphoethyl)-thiazole + H+ → Diphosphate + Thiamin monophosphate  (cytosol)
   Genes: WP_038663956.1

43. Thiamine-phosphate kinase, EC 2.7.4.16
   ATP + Thiamin monophosphate → ADP + Thiamine diphosphate  (cytosol)
   Genes: WP_038662366.1

44. 4-amino-2-methyl-5-phosphomethylpyrimidine synthetase
   5-amino-1-(5-phospho-D-ribosyl)imidazole + H2O + NAD+ → 4-Amino-2-methyl-5-phosphomethylpyrimidine + 2 Formate + 3 H+ + NADH  (cytosol)
   Genes: WP_038664759.1

45. Aspartate 1-decarboxylase, EC 4.1.1.15
   L-Aspartate + H+ → Beta-Alanine + CO2  (cytosol)

46. Pantothenate synthase, EC 6.3.2.1
   Beta-Alanine + ATP + (R)-Pantoate → AMP + H+ + (R)-Pantothenate + Diphosphate  (cytosol)
   Genes: WP_038665804.1

47. Pantothenate kinase, EC 2.7.1.33
   ATP + (R)-Pantothenate → D-4'-Phosphopantothenate + ADP + H+  (cytosol)
   Genes: WP_038660281.1

48. Phosphopantothenate-cysteine ligase, EC 6.3.2.5
   D-4'-Phosphopantothenate + CTP + L-Cysteine → N-((R)-4-Phosphopantothenoyl)-L-cysteine + CMP + H+ + Diphosphate  (cytosol)
   Genes: WP_038658774.1

49. Phosphopantothenoylcysteine decarboxylase, EC 4.1.1.36
   N-((R)-4-Phosphopantothenoyl)-L-cysteine + H+ → CO2 + Pantetheine 4'-phosphate  (cytosol)
   Genes: WP_038658774.1

50. Pantetheine-phosphate adenylyltransferase, EC 2.7.7.3
   ATP + H+ + Pantetheine 4'-phosphate → Dephospho-CoA + Diphosphate  (cytosol)
   Genes: WP_038665421.1

51. Dephospho-CoA kinase, EC 2.7.1.24
   ATP + Dephospho-CoA → ADP + CoA + H+  (cytosol)
   Genes: WP_081974460.1

52. L-aspartate oxidase
   L-Aspartate + Ubiquinone-8 → H+ + Iminoaspartate + Ubiquinol-8  (cytosol)
   Genes: WP_038664202.1

53. Quinolinate synthase, EC 2.5.1.72
   Dihydroxyacetone phosphate + Iminoaspartate → 2 H2O + Phosphate + Quinolinate  (cytosol)
   Genes: WP_038662770.1

54. Nicotinate-nucleotide diphosphorylase (carboxylating), EC 2.4.2.19
   2 H+ + 5-Phospho-alpha-D-ribose 1-diphosphate + Quinolinate → CO2 + Nicotinate D-ribonucleotide + Diphosphate  (cytosol)
   Genes: WP_038662767.1

55. L-aspartate oxidase, EC 1.5.99
   L-Aspartate + Fumarate → H+ + Iminoaspartate + Succinate  (cytosol)
   Genes: WP_038664202.1

56. L-aspartate oxidase, EC 1.4.3.16
   L-Aspartate + O2 → H+ + Hydrogen peroxide + Iminoaspartate  (cytosol)
   Genes: WP_038664202.1

57. Biotin synthase (ala-L producing)
   L-Cysteine + Dethiobiotin → L-Alanine + Biotin + 2 H+  (cytosol)
   Genes: WP_038664458.1

58. Biotin synthase, EC 2.8.1.6
   Dethiobiotin + 2 Sulfur ⇌ Biotin + Hydrogen sulfide  (cytosol)

59. Biotin synthase, EC 2.8.1.6
   S-Adenosyl-L-methionine + Dethiobiotin + Sulfur → Biotin + 5'-Deoxyadenosine + H+ + L-Methionine  (cytosol)
   Genes: WP_038664458.1

60. Cyclic pyranopterin monophosphate synthase, EC 4.1.99.18
   GTP + H2O → Cyclic pyranopterin monophosphate + Diphosphate  (cytosol)

61. Molybdopterin synthase
   Cyclic pyranopterin monophosphate + Cu2+ + 2 MoaD Protein with thiocarboxylate → 5 H+ + 2 MoaD Protein with carboxylate + Molybdopterin  (cytosol)
   Genes: WP_038663492.1 and WP_038663495.1

62. Molybdopterin synthase sulfurylase
   ATP + H+ + MoaD Protein with carboxylate → MoaD Protein with bound AMP + Diphosphate  (cytosol)
   Genes: WP_038658765.1

63. MoaD sulfuration (nadh, assumed)
   IscS with bound sulfur + MoaD Protein with bound AMP + NADH → AMP + IscS sulfur acceptor protein + MoaD Protein with thiocarboxylate + NAD+  (cytosol)
   Genes: WP_038663495.1 and WP_038666378.1

64. ISC Cysteine desulfuration
   L-Cysteine + IscS sulfur acceptor protein → L-Alanine + IscS with bound sulfur  (cytosol)
   Genes: WP_038666378.1

65. Thiazole phosphate synthesis
   ATP + Dehydroglycine + 1-deoxy-D-xylulose 5-phosphate + H+ + IscS with bound sulfur + NADPH → 4-Methyl-5-(2-phosphoethyl)-thiazole + AMP + CO2 + 2 H2O + IscS sulfur acceptor protein + NADP+ + Diphosphate  (cytosol)

66. Molybdopterin adenylyltransferase, EC 2.7.7.75
   ATP + H+ + Molybdopterin → Adenylated molybdopterin + Diphosphate  (cytosol)
   Genes: WP_038659916.1

67. Molybdenum cofactor synthase
   2 H+ + Molybdate + Adenylated molybdopterin → AMP + Cu2+ + H2O + Molybdenum cofactor  (cytosol)
   Genes: WP_038660242.1

68. Molybdopterin cytidine dinucleotide synthase
   CTP + H+ + Molybdenum cofactor → Molybdopterin cytosine dinucleotide + Diphosphate  (cytosol)

69. 3,4-Dihydroxy-2-butanone-4-phosphate synthase, EC 4.1.99.12
   D-Ribulose 5-phosphate → 3,4-dihydroxy-2-butanone 4-phosphate + Formate + H+  (cytosol)
   Genes: WP_038664179.1 or WP_038664609.1 or WP_081974486.1

70. Riboflavin synthase, EC 2.5.1.78
   4-(1-D-Ribitylamino)-5-aminouracil + 3,4-dihydroxy-2-butanone 4-phosphate → 6,7-Dimethyl-8-(1-D-ribityl)lumazine + 2 H2O + Phosphate  (cytosol)

71. Riboflavin synthase, EC 2.5.1.9
   2 6,7-Dimethyl-8-(1-D-ribityl)lumazine → 4-(1-D-Ribitylamino)-5-aminouracil + Riboflavin  (cytosol)
   Genes: WP_038664181.1

72. Riboflavin kinase, EC 2.7.1.26
   ATP + Riboflavin → ADP + FMN + H+  (cytosol)
   Genes: WP_038661802.1 or WP_038664690.1

73. FMN adenylyltransferase, EC 2.7.7.2
   ATP + FMN + H+ → FAD + Diphosphate  (cytosol)
   Genes: WP_038661802.1

74. FMN reductase, EC 1.5.1.42
   FMN + H+ + NADH → Reduced FMN + NAD+  (cytosol)
   Genes: WP_038658312.1 or WP_038658545.1

75. FMN reductase, EC 1.5.1.39
   FMN + H+ + NADPH → Reduced FMN + NADP+  (cytosol)
   Genes: WP_038658312.1

76. 1,4-dihydroxy-2-napthoyl-CoA synthase
   H+ + O-Succinylbenzoyl-CoA → 1,4-dihydroxy-2-napthoyl-CoA + H2O  (cytosol)

77. 1,4-dihydroxy-2-napthoyl-CoA thioesterase
   1,4-dihydroxy-2-napthoyl-CoA + H2O → CoA + 1,4-Dihydroxy-2-naphthoate + H+  (cytosol)
   Genes: WP_038665067.1

78. 1,4-dihydroxy-2-naphthoate octaprenyltransferase
   1,4-Dihydroxy-2-naphthoate + All-trans-Octaprenyl diphosphate → 2-Demethylmenaquinone 8 + CO2 + H+ + Diphosphate  (cytosol)

79. S-adenosylmethione:2-demethylmenaquinone methyltransferase
   2-Demethylmenaquinone 8 + S-Adenosyl-L-methionine → S-Adenosyl-L-homocysteine + H+ + Menaquinone 8  (cytosol)
   Genes: WP_038658779.1

80. L-aspartate oxidase
   L-Aspartate + Menaquinone 8 → H+ + Iminoaspartate + Menaquinol 8  (cytosol)
   Genes: WP_038664202.1

81. 1-Deoxy-D-xylulose kinase, EC 2.7.1
   ATP + 1-deoxy-D-xylulose → ADP + 1-deoxy-D-xylulose 5-phosphate + H+  (cytosol)
   Genes: WP_038663777.1

82. 1-deoxy-D-xylulose reductoisomerase, EC 1.1.1.267
   1-deoxy-D-xylulose 5-phosphate + H+ + NADPH → 2-C-methyl-D-erythritol 4-phosphate + NADP+  (cytosol)
   Genes: WP_038659881.1

83. 2-C-methyl-D-erythritol 4-phosphate cytidylyltransferase, EC 2.7.7.60
   2-C-methyl-D-erythritol 4-phosphate + CTP + H+ → 4-(cytidine 5'-diphospho)-2-C-methyl-D-erythritol + Diphosphate  (cytosol)

84. 4-(cytidine 5'-diphospho)-2-C-methyl-D-erythritol kinase, EC 2.7.1.148
   4-(cytidine 5'-diphospho)-2-C-methyl-D-erythritol + ATP → 2-phospho-4-(cytidine 5'-diphospho)-2-C-methyl-D-erythritol + ADP + H+  (cytosol)
   Genes: WP_038658393.1

85. 2-C-methyl-D-erythritol 2,4-cyclodiphosphate synthase, EC 4.6.1.12
   2-phospho-4-(cytidine 5'-diphospho)-2-C-methyl-D-erythritol → 2-C-methyl-D-erythritol 2,4-cyclodiphosphate + CMP  (cytosol)
   Genes: WP_038659343.1

86. 2C-methyl-D-erythritol 2,4 cyclodiphosphate dehydratase
   2-C-methyl-D-erythritol 2,4-cyclodiphosphate + NADH → 1-hydroxy-2-methyl-2-(E)-butenyl 4-diphosphate + H2O + NAD+  (cytosol)
   Genes: WP_038665090.1

87. 1-hydroxy-2-methyl-2-(E)-butenyl 4-diphosphate reductase (dmpp), EC 1.17.1.2
   H+ + 1-hydroxy-2-methyl-2-(E)-butenyl 4-diphosphate + NADH → Dimethylallyl diphosphate + H2O + NAD+  (cytosol)
   Genes: WP_038660586.1 or WP_038662762.1

88. Dimethylallyltranstransferase, EC 2.5.1.1
   Dimethylallyl diphosphate + Isopentenyl diphosphate → Geranyl diphosphate + Diphosphate  (cytosol)
   Genes: WP_038662412.1 or WP_081974477.1

89. Geranyltranstransferase, EC 2.5.1.10
   Geranyl diphosphate + Isopentenyl diphosphate → Farnesyl diphosphate + Diphosphate  (cytosol)
   Genes: WP_038662412.1 or WP_038664478.1 or WP_081974477.1

90. Octaprenyl pyrophosphate synthase, EC 2.5.1.90
   Farnesyl diphosphate + 5 Isopentenyl diphosphate → All-trans-Octaprenyl diphosphate + 5 Diphosphate  (cytosol)
   Genes: WP_038662412.1

91. Hydroxybenzoate octaprenyltransferase, EC 2.5.1.39
   4-Hydroxybenzoate + All-trans-Octaprenyl diphosphate → 3-Octaprenyl-4-hydroxybenzoate + Diphosphate  (cytosol)
   Genes: WP_038659459.1

92. Octaprenyl-hydroxybenzoate decarboxylase, EC 4.1.1.98
   3-Octaprenyl-4-hydroxybenzoate + H+ → 2-Octaprenylphenol + CO2  (cytosol)

93. 2-Octaprenylphenol hydroxylase
   2-Octaprenylphenol + 0.5 O2 → 2-Octaprenyl-6-hydroxyphenol  (cytosol)
   Genes: WP_038658776.1

94. Undecaprenyl diphosphate synthase, EC 2.5.1, 2.5.1.31, 2.5.1.
   Farnesyl diphosphate + 8 Isopentenyl diphosphate → 8 Diphosphate + Undecaprenyl diphosphate  (cytosol)
   Genes: WP_081974325.1

95. 1-hydroxy-2-methyl-2-(E)-butenyl 4-diphosphate reductase (ipdp), EC 1.17.1.2
   H+ + 1-hydroxy-2-methyl-2-(E)-butenyl 4-diphosphate + NADH → H2O + Isopentenyl diphosphate + NAD+  (cytosol)
   Genes: WP_038660586.1 or WP_038662762.1

96. Thiazole phosphate synthesis
   ATP + L-Cysteine + 1-deoxy-D-xylulose 5-phosphate + L-Tyrosine → 4-Methyl-5-(2-phosphoethyl)-thiazole + L-Alanine + AMP + CO2 + H+ + H2O + Diphosphate + 4-Hydroxy-benzyl alcohol  (cytosol)
   Genes: WP_038660595.1 or WP_038662366.1

97. Erythrose 4-phosphate dehydrogenase, EC 1.2.1.72
   D-Erythrose 4-phosphate + H2O + NAD+ ⇌ 4-Phospho-D-erythronate + 2 H+ + NADH  (cytosol)
   Genes: WP_038660361.1

98. Erythronate 4-phosphate (4per) dehydrogenase, EC 1.1.1.290
   4-Phospho-D-erythronate + NAD+ ⇌ H+ + NADH + 2-Oxo-3-hydroxy-4-phosphobutanoate  (cytosol)

99. GDP diphosphokinase, EC 2.7.6.5
   ATP + GDP → AMP + H+ + Guanosine 3',5'-bis(diphosphate)  (cytosol)
   Genes: WP_038667481.1

100. Guanosine-3',5'-bis(diphosphate) 3'-diphosphatase, EC 3.1.7.2
   H2O + Guanosine 3',5'-bis(diphosphate) → GDP + Diphosphate  (cytosol)
   Genes: WP_038667481.1

101. GTP cyclohydrolase I, EC 3.5.4.16
   GTP + H2O → 2-Amino-4-hydroxy-6-(erythro-1,2,3-trihydroxypropyl)dihydropteridine triphosphate + Formate + H+  (cytosol)
   Genes: WP_038661785.1 or WP_038661917.1

102. Dihydroneopterin triphosphate pyrophosphatase, EC 3.6.1.67
   2-Amino-4-hydroxy-6-(erythro-1,2,3-trihydroxypropyl)dihydropteridine triphosphate + H2O → Dihydroneopterin monophosphate + H+ + Diphosphate  (cytosol)
   Genes: WP_038659064.1 or WP_038662339.1 or WP_038664487.1 or WP_052075480.1

103. Dihydroneopterin monophosphate dephosphorylase, EC 3.6.1.-
   Dihydroneopterin monophosphate + H2O → Dihydroneopterin + Phosphate  (cytosol)
   Genes: WP_038659064.1 or WP_038664487.1

104. Dihydroneopterin aldolase reversible, EC 4.1.2.25
   Dihydroneopterin ⇌ 6-hydroxymethyl dihydropterin + Glycolaldehyde  (cytosol)

105. 6-hydroxymethyl-dihydropterin pyrophosphokinase, EC 2.7.6.3
   6-hydroxymethyl dihydropterin + ATP → 6-hydroxymethyl-dihydropterin pyrophosphate + AMP + H+  (cytosol)
   Genes: WP_038663785.1

106. GTP cyclohydrolase II (25drapp), EC 3.5.4.25
   GTP + 3 H2O → 2,5-Diamino-6-(ribosylamino)-4-(3H)-pyrimidinone 5'-phosphate + Formate + 2 H+ + Diphosphate  (cytosol)
   Genes: WP_038664179.1 or WP_038664609.1

107. Diaminohydroxyphosphoribosylaminopryrimidine deaminase (25drapp), EC 3.5.4.26
   2,5-Diamino-6-(ribosylamino)-4-(3H)-pyrimidinone 5'-phosphate + H+ + H2O → 5-Amino-6-(5'-phosphoribosylamino)uracil + Ammonium  (cytosol)
   Genes: WP_038664173.1

108. 5-amino-6-(5-phosphoribosylamino)uracil reductase, EC 1.1.1.193
   5-Amino-6-(5'-phosphoribosylamino)uracil + H+ + NADPH → 5-Amino-6-(5'-phosphoribitylamino)uracil + NADP+  (cytosol)
   Genes: WP_038664173.1

109. Pyrimidine phosphatase, EC 3.1.3.-
   5-Amino-6-(5'-phosphoribitylamino)uracil + H2O → 4-(1-D-Ribitylamino)-5-aminouracil + Phosphate  (cytosol)

110. GTP diphosphokinase, EC 2.7.6.5
   ATP + GTP → AMP + Guanosine 3'-diphosphate 5'-triphosphate + H+  (cytosol)
   Genes: WP_038667481.1

111. Guanosine 3'-diphosphate 5'-triphosphate 3'-diphosphatase, EC 3.1.7.2
   Guanosine 3'-diphosphate 5'-triphosphate + H2O → GTP + Diphosphate  (cytosol)
   Genes: WP_038667481.1

112. Hydroxymethylpyrimidine kinase (ATP), EC 2.7.1.49
   4-Amino-5-hydroxymethyl-2-methylpyrimidine + ATP → 4-Amino-2-methyl-5-phosphomethylpyrimidine + ADP + H+  (cytosol)
   Genes: WP_038663956.1

113. Lipoyl(octanoyl) transferase
   H+ + Octanoyl-ACP (n-C8:0ACP) → Acyl carrier protein + Octanoate (protein bound)  (cytosol)
   Genes: WP_038662083.1

114. Lipoate synthase
   [4Fe-4S] iron-sulfur cluster + 2 S-Adenosyl-L-methionine + H+ + NAD+ + Octanoate (protein bound) → [2Fe-2S] iron-sulfur cluster + 2 5'-Deoxyadenosine + 2 Fe2+ + Lipoate (protein bound) + 2 L-Methionine + NADH  (cytosol)
   Genes: WP_038659330.1

115. Biotin synthase
   [2Fe-2S] iron-sulfur cluster + S-Adenosyl-L-methionine + Dethiobiotin → [2Fe-1S] desulfurated iron-sulfur cluster + Biotin + 5'-Deoxyadenosine + H+ + L-Methionine  (cytosol)
   Genes: WP_038664458.1

116. SUF [2Fe-2S] regeneration
   [2Fe-1S] desulfurated iron-sulfur cluster + ATP + H2O + SufBCD scaffold complex + SufSE with bound sulfur → ADP + 5 H+ + Phosphate + SufBCD with bound [2Fe-2S] cluster + SufSE sulfur acceptor complex  (cytosol)
   Genes: WP_038660940.1 and WP_038661481.1 and WP_038661485.1 and WP_038661487.1 and WP_038661488.1

117. SUF [2Fe-2S] Synthesis II
   ATP + FADH2 + 2 Fe2+ + H2O + SufBCD with bound [2Fe-2S] cluster + 2 SufSE with bound sulfur → ADP + FAD + 7 H+ + Phosphate + SufBCD with two bound [2Fe-2S] clusters + 2 SufSE sulfur acceptor complex  (cytosol)

118. SUF [4Fe-4S] Reduction
   FADH2 + 2 H+ + SufBCD with two bound [2Fe-2S] clusters → FAD + SufBCD with bound [4Fe-4S] cluster  (cytosol)
   Genes: WP_038661485.1 and WP_038661487.1 and WP_038661488.1

119. SUF [4Fe-4S] Transfer
   4 H+ + SufBCD with bound [4Fe-4S] cluster → [4Fe-4S] iron-sulfur cluster + SufBCD scaffold complex  (cytosol)
   Genes: WP_038661475.1 and WP_038661485.1 and WP_038661487.1 and WP_038661488.1

120. SUF Cysteine desulfuration
   L-Cysteine + SufSE sulfur acceptor complex → L-Alanine + SufSE with bound sulfur  (cytosol)
   Genes: WP_038660940.1 and WP_038661481.1

121. SUF [2Fe-2S] Transfer
   4 H+ + SufBCD with bound [2Fe-2S] cluster → [2Fe-2S] iron-sulfur cluster + SufBCD scaffold complex  (cytosol)
   Genes: WP_038661475.1 and WP_038661485.1 and WP_038661487.1 and WP_038661488.1

122. 3-methyl-2-oxobutanoate hydroxymethyltransferase, EC 2.1.2.11
   3-Methyl-2-oxobutanoate + H2O + 5,10-Methylenetetrahydrofolate → 2-Dehydropantoate + 5,6,7,8-Tetrahydrofolate  (cytosol)
   Genes: WP_038661049.1

123. 2-dehydropantoate 2-reductase, EC 1.1.1.169
   2-Dehydropantoate + H+ + NADPH → NADP+ + (R)-Pantoate  (cytosol)

124. NAD diphosphatase, EC 3.6.1.9
   H2O + NAD+ → AMP + 2 H+ + NMN  (cytosol)
   Genes: WP_038659434.1 or WP_038664931.1

125. Nicotinamide-nucleotide adenylyltransferase, EC 2.7.7.18
   ATP + H+ + NMN → NAD+ + Diphosphate  (cytosol)
   Genes: WP_038660740.1

126. NAD kinase, EC 2.7.1.23
   ATP + NAD+ → ADP + H+ + NADP+  (cytosol)
   Genes: WP_038658258.1

127. NAD nucleosidase, EC 3.5.1.-
   H2O + NAD+ → ADPribose + H+ + Nicotinamide  (cytosol)

128. Nicotinamidase, EC 3.5.1.19
   H2O + Nicotinamide → Nicotinate + Ammonium  (cytosol)
   Genes: WP_038660748.1 or WP_038661906.1 or WP_038665869.1

129. Nicotinic acid mononucleotide pyrophosphorylase, EC 6.3.4.21
   ATP + H2O + Nicotinate + 5-Phospho-alpha-D-ribose 1-diphosphate → ADP + Nicotinate D-ribonucleotide + Phosphate + Diphosphate  (cytosol)
   Genes: WP_038661544.1

130. Ribosylnicotinamide kinase, EC 2.7.1.22
   ATP + N Ribosylnicotinamide C11H15N2O5 → ADP + H+ + NMN  (cytosol)
   Genes: WP_038660740.1 or WP_052075576.1

131. Tyrosine lyase, EC 4.1.99.19
   S-Adenosyl-L-methionine + NADPH + L-Tyrosine → P-Cresol + 5'-Deoxyadenosine + Dehydroglycine + H+ + L-Methionine + NADP+  (cytosol)
   Genes: WP_081974343.1

Subsystem: Cofactor and Prosthetic Group Biosynthesis